A KEGG organism pathway
Organism: Lynx rufus (bobcat) (Eukaryotes > Animals > Mammals > Carnivora)
The steps and any description are KEGG's general ones. This genome's genes are matched to them by orthology.

Reactions
Naphthalene => (1S,2R)-Naphthalene 1,2-oxide + (1R,2S)-Naphthalene 1,2-oxide. Naphthalene + NADPH + Oxygen + H+ <=> (1R,2S)-Naphthalene 1,2-oxide + NADP+ + H2O (R07000, EC 1.14.14.1, 1.14.14.-). Catalysed by cytochrome P450 family 1 subfamily A1: 124508019; cytochrome P450 family 1 subfamily A2: 124508017; cytochrome P450 family 2 subfamily E1: 124506779, 124506780; cytochrome P450 family 2 subfamily F: 124511104; cytochrome P450 family 2 subfamily S1: 124511151.
(1R,2S)-Naphthalene 1,2-oxide => (1R)-Hydroxy-(2R)-glutathionyl-1,2-dihydronaphthalene. (1R,2S)-Naphthalene 1,2-oxide + Glutathione <=> (1R)-Hydroxy-(2R)-glutathionyl-1,2-dihydronaphthalene (R07002, EC 2.5.1.18). Catalysed by glutathione S-transferase: 124518329, 124518330, 124518376, 124518377, MGST2 (124520489), 124506319, GSTO1 (124507125), 124528729, 124529260, 124529381, 124515811, 124515940, MGST1 (124502576), MGST3 (124509923); prostaglandin-H2 D-isomerase / glutathione transferase: HPGDS (124520583); glutathione S-transferase kappa 1: GSTK1 (124524196); glutathione S-transferase P: GSTP1 (124505671).
(1R,2S)-Naphthalene 1,2-oxide => 1,2-Dihydronaphthalene-1,2-diol. (1R,2S)-Naphthalene 1,2-oxide + H2O <=> 1,2-Dihydronaphthalene-1,2-diol (R07013, EC 3.3.2.9). Catalysed by microsomal epoxide hydrolase: EPHX1 (124510305).
1,2-Dihydronaphthalene-1,2-diol => Naphthalene-1,2-diol. 1,2-Dihydronaphthalene-1,2-diol + NADP+ <=> Naphthalene-1,2-diol + NADPH + H+ (R07015, EC 1.3.1.20). Catalysed by dihydrodiol dehydrogenase / D-xylose 1-dehydrogenase (NADP): DHDH (124510926).
(1S,2R)-Naphthalene 1,2-oxide => (1R)-Glutathionyl-(2R)-hydroxy-1,2-dihydronaphthalene. (1S,2R)-Naphthalene 1,2-oxide + Glutathione <=> (1R)-Glutathionyl-(2R)-hydroxy-1,2-dihydronaphthalene (R07003, EC 2.5.1.18). Catalysed by glutathione S-transferase: 124518329, 124518330, 124518376, 124518377, MGST2, 124506319, GSTO1, 124528729, 124529260, 124529381, 124515811, 124515940, MGST1, MGST3; prostaglandin-H2 D-isomerase / glutathione transferase: HPGDS; glutathione S-transferase kappa 1: GSTK1; glutathione S-transferase P: GSTP1.
(1S,2R)-Naphthalene 1,2-oxide => (1S)-Hydroxy-(2S)-glutathionyl-1,2-dihydronaphthalene. (1S,2R)-Naphthalene 1,2-oxide + Glutathione <=> (1S)-Hydroxy-(2S)-glutathionyl-1,2-dihydronaphthalene (R07004, EC 2.5.1.18). Catalysed by glutathione S-transferase: 124518329, 124518330, 124518376, 124518377, MGST2, 124506319, GSTO1, 124528729, 124529260, 124529381, 124515811, 124515940, MGST1, MGST3; prostaglandin-H2 D-isomerase / glutathione transferase: HPGDS; glutathione S-transferase kappa 1: GSTK1; glutathione S-transferase P: GSTP1.
(1S,2R)-Naphthalene 1,2-oxide => 1,2-Dihydronaphthalene-1,2-diol. (1S,2R)-Naphthalene 1,2-oxide + H2O <=> 1,2-Dihydronaphthalene-1,2-diol (R07014, EC 3.3.2.9). Catalysed by microsomal epoxide hydrolase: EPHX1.
Naphthalene => (1S,2R)-Naphthalene 1,2-oxide + (1R,2S)-Naphthalene 1,2-oxide. Naphthalene + NADPH + Oxygen + H+ <=> (1S,2R)-Naphthalene 1,2-oxide + NADP+ + H2O (R07001, EC 1.14.14.1, 1.14.14.-). Catalysed by cytochrome P450 family 1 subfamily A1: 124508019; cytochrome P450 family 1 subfamily A2: 124508017; cytochrome P450 family 2 subfamily E1: 124506779, 124506780; cytochrome P450 family 2 subfamily F: 124511104; cytochrome P450 family 2 subfamily S1: 124511151.
1-Nitronaphthalene => 1-Nitronaphthalene-5,6-oxide + 1-Nitronaphthalene-7,8-oxide. 1-Nitronaphthalene + NADPH + Oxygen + H+ <=> 1-Nitronaphthalene-7,8-oxide + NADP+ + H2O (R07021, EC 1.14.14.1, 1.14.14.-). Catalysed by cytochrome P450 family 1 subfamily A1: 124508019; cytochrome P450 family 1 subfamily A2: 124508017; cytochrome P450 family 2 subfamily E1: 124506779, 124506780.
1-Nitronaphthalene-7,8-oxide => 1-Nitro-7-hydroxy-8-glutathionyl-7,8-dihydronaphthalene. 1-Nitronaphthalene-7,8-oxide + Glutathione <=> 1-Nitro-7-hydroxy-8-glutathionyl-7,8-dihydronaphthalene (R07023, EC 2.5.1.18). Catalysed by glutathione S-transferase: 124518329, 124518330, 124518376, 124518377, MGST2, 124506319, GSTO1, 124528729, 124529260, 124529381, 124515811, 124515940, MGST1, MGST3; prostaglandin-H2 D-isomerase / glutathione transferase: HPGDS; glutathione S-transferase kappa 1: GSTK1; glutathione S-transferase P: GSTP1.
1-Nitronaphthalene-7,8-oxide => 1-Nitro-7-glutathionyl-8-hydroxy-7,8-dihydronaphthalene. 1-Nitronaphthalene-7,8-oxide + Glutathione <=> 1-Nitro-7-glutathionyl-8-hydroxy-7,8-dihydronaphthalene (R07024, EC 2.5.1.18). Catalysed by glutathione S-transferase: 124518329, 124518330, 124518376, 124518377, MGST2, 124506319, GSTO1, 124528729, 124529260, 124529381, 124515811, 124515940, MGST1, MGST3; prostaglandin-H2 D-isomerase / glutathione transferase: HPGDS; glutathione S-transferase kappa 1: GSTK1; glutathione S-transferase P: GSTP1.
1-Nitronaphthalene-5,6-oxide => 1-Nitro-5-hydroxy-6-glutathionyl-5,6-dihydronaphthalene. 1-Nitronaphthalene-5,6-oxide + Glutathione <=> 1-Nitro-5-hydroxy-6-glutathionyl-5,6-dihydronaphthalene (R07025, EC 2.5.1.18). Catalysed by glutathione S-transferase: 124518329, 124518330, 124518376, 124518377, MGST2, 124506319, GSTO1, 124528729, 124529260, 124529381, 124515811, 124515940, MGST1, MGST3; prostaglandin-H2 D-isomerase / glutathione transferase: HPGDS; glutathione S-transferase kappa 1: GSTK1; glutathione S-transferase P: GSTP1.
1-Nitronaphthalene-5,6-oxide => 1-Nitro-5-glutathionyl-6-hydroxy-5,6-dihydronaphthalene. 1-Nitronaphthalene-5,6-oxide + Glutathione <=> 1-Nitro-5-glutathionyl-6-hydroxy-5,6-dihydronaphthalene (R07026, EC 2.5.1.18). Catalysed by glutathione S-transferase: 124518329, 124518330, 124518376, 124518377, MGST2, 124506319, GSTO1, 124528729, 124529260, 124529381, 124515811, 124515940, MGST1, MGST3; prostaglandin-H2 D-isomerase / glutathione transferase: HPGDS; glutathione S-transferase kappa 1: GSTK1; glutathione S-transferase P: GSTP1.
1-Nitronaphthalene-5,6-oxide => 1-Nitro-5,6-dihydroxy-dihydronaphthalene. 1-Nitronaphthalene-5,6-oxide + H2O <=> 1-Nitro-5,6-dihydroxy-dihydronaphthalene (R07027, EC 3.3.2.9). Catalysed by microsomal epoxide hydrolase: EPHX1.
1-Nitronaphthalene => 1-Nitronaphthalene-5,6-oxide + 1-Nitronaphthalene-7,8-oxide. 1-Nitronaphthalene + NADPH + Oxygen + H+ <=> 1-Nitronaphthalene-5,6-oxide + NADP+ + H2O (R07022, EC 1.14.14.1, 1.14.14.-). Catalysed by cytochrome P450 family 1 subfamily A1: 124508019; cytochrome P450 family 1 subfamily A2: 124508017; cytochrome P450 family 2 subfamily E1: 124506779, 124506780.
Bromobenzene => Bromobenzene-3,4-oxide. Bromobenzene + NADPH + Oxygen + H+ <=> Bromobenzene-3,4-oxide + NADP+ + H2O (R07066, EC 1.14.14.-). Catalysed by cytochrome P450 family 2 subfamily E1: 124506779, 124506780.
Bromobenzene-3,4-oxide => 3,4-Dihydro-3-hydroxy-4-S-glutathionyl bromobenzene. Bromobenzene-3,4-oxide + Glutathione <=> 3,4-Dihydro-3-hydroxy-4-S-glutathionyl bromobenzene (R07069, EC 2.5.1.18). Catalysed by glutathione S-transferase: 124518329, 124518330, 124518376, 124518377, MGST2, 124506319, GSTO1, 124528729, 124529260, 124529381, 124515811, 124515940, MGST1, MGST3; prostaglandin-H2 D-isomerase / glutathione transferase: HPGDS; glutathione S-transferase kappa 1: GSTK1; glutathione S-transferase P: GSTP1.
Bromobenzene-3,4-oxide => Bromobenzene-3,4-dihydrodiol. Bromobenzene-3,4-oxide + H2O <=> Bromobenzene-3,4-dihydrodiol (R07071, EC 3.3.2.9). Catalysed by microsomal epoxide hydrolase: EPHX1.
4-Bromophenol => 4-Bromophenol-2,3-epoxide. 4-Bromophenol + NADPH + Oxygen + H+ <=> 4-Bromophenol-2,3-epoxide + NADP+ + H2O (R07075, EC 1.14.14.-). Catalysed by cytochrome P450 family 2 subfamily E1: 124506779, 124506780.
Bromobenzene => Bromobenzene-2,3-oxide. Bromobenzene + NADPH + Oxygen + H+ <=> Bromobenzene-2,3-oxide + NADP+ + H2O (R07068, EC 1.14.14.-). Catalysed by cytochrome P450 family 2 subfamily E1: 124506779, 124506780.
Bromobenzene-2,3-oxide => 2,3-Dihydro-2-S-glutathionyl-3-hydroxy bromobenzene. Bromobenzene-2,3-oxide + Glutathione <=> 2,3-Dihydro-2-S-glutathionyl-3-hydroxy bromobenzene (R07070, EC 2.5.1.18). Catalysed by glutathione S-transferase: 124518329, 124518330, 124518376, 124518377, MGST2, 124506319, GSTO1, 124528729, 124529260, 124529381, 124515811, 124515940, MGST1, MGST3; prostaglandin-H2 D-isomerase / glutathione transferase: HPGDS; glutathione S-transferase kappa 1: GSTK1; glutathione S-transferase P: GSTP1.
Bromobenzene-2,3-oxide => Bromobenzene-2,3-dihydrodiol. Bromobenzene-2,3-oxide + H2O <=> Bromobenzene-2,3-dihydrodiol (R07072, EC 3.3.2.9). Catalysed by microsomal epoxide hydrolase: EPHX1.
Benzo[a]pyrene => Benzo[a]pyrene-4,5-oxide + Benzo[a]pyrene-9,10-oxide + Benzo[a]pyrene-7,8-oxide. Benzo[a]pyrene + NADPH + Oxygen + H+ <=> Benzo[a]pyrene-9,10-oxide + NADP+ + H2O (R07079, EC 1.14.14.1). Catalysed by cytochrome P450 family 1 subfamily A1: 124508019; cytochrome P450 family 1 subfamily B1: 124502968.
Benzo[a]pyrene-7,8-oxide => Benzo[a]pyrene-7,8-dihydrodiol. Benzo[a]pyrene-7,8-oxide + H2O <=> Benzo[a]pyrene-7,8-dihydrodiol (R07082, EC 3.3.2.9). Catalysed by microsomal epoxide hydrolase: EPHX1.
Benzo[a]pyrene-7,8-dihydrodiol => 7,8-Dihydro-7-hydroxy-8-S-glutathionyl-benzo[a]pyrene. Benzo[a]pyrene-7,8-dihydrodiol + Glutathione <=> 7,8-Dihydro-7-hydroxy-8-S-glutathionyl-benzo[a]pyrene + H2O (R07084, EC 2.5.1.18). Catalysed by glutathione S-transferase: 124518329, 124518330, 124518376, 124518377, MGST2, 124506319, GSTO1, 124528729, 124529260, 124529381, 124515811, 124515940, MGST1, MGST3; prostaglandin-H2 D-isomerase / glutathione transferase: HPGDS; glutathione S-transferase kappa 1: GSTK1; glutathione S-transferase P: GSTP1.
Benzo[a]pyrene-7,8-dihydrodiol => Benzo[a]pyrene-7,8-dihydrodiol-9,10-oxide. Benzo[a]pyrene-7,8-dihydrodiol + NADPH + Oxygen + H+ <=> Benzo[a]pyrene-7,8-dihydrodiol-9,10-oxide + NADP+ + H2O (R07085, EC 1.14.14.1). Catalysed by cytochrome P450 family 1 subfamily A1: 124508019; cytochrome P450 family 1 subfamily B1: 124502968.
9-Hydroxybenzo[a]pyrene => 9-Hydroxybenzo[a]pyrene-4,5-oxide. 9-Hydroxybenzo[a]pyrene + NADPH + Oxygen + H+ <=> 9-Hydroxybenzo[a]pyrene-4,5-oxide + NADP+ + H2O (R07087, EC 1.14.14.1). Catalysed by cytochrome P450 family 1 subfamily A1: 124508019; cytochrome P450 family 1 subfamily B1: 124502968.
Benzo[a]pyrene-4,5-oxide => 4,5-Dihydro-4-hydroxy-5-S-glutathionyl-benzo[a]pyrene. Benzo[a]pyrene-4,5-oxide + Glutathione <=> 4,5-Dihydro-4-hydroxy-5-S-glutathionyl-benzo[a]pyrene (R07083, EC 2.5.1.18). Catalysed by glutathione S-transferase: 124518329, 124518330, 124518376, 124518377, MGST2, 124506319, GSTO1, 124528729, 124529260, 124529381, 124515811, 124515940, MGST1, MGST3; prostaglandin-H2 D-isomerase / glutathione transferase: HPGDS; glutathione S-transferase kappa 1: GSTK1; glutathione S-transferase P: GSTP1.
Benzo[a]pyrene => Benzo[a]pyrene-4,5-oxide + Benzo[a]pyrene-9,10-oxide + Benzo[a]pyrene-7,8-oxide. Benzo[a]pyrene + NADPH + Oxygen + H+ <=> Benzo[a]pyrene-7,8-oxide + NADP+ + H2O (R07080, EC 1.14.14.1). Catalysed by cytochrome P450 family 1 subfamily A1: 124508019; cytochrome P450 family 1 subfamily B1: 124502968.
Benzo[a]pyrene => Benzo[a]pyrene-4,5-oxide + Benzo[a]pyrene-9,10-oxide + Benzo[a]pyrene-7,8-oxide. Benzo[a]pyrene + NADPH + Oxygen + H+ <=> Benzo[a]pyrene-4,5-oxide + NADP+ + H2O (R07081, EC 1.14.14.1). Catalysed by cytochrome P450 family 1 subfamily A1: 124508019; cytochrome P450 family 1 subfamily B1: 124502968.
1,1-Dichloroethylene => 2,2-Dichloroacetaldehyde. 1,1-Dichloroethylene + NADPH + Oxygen + H+ <=> 2,2-Dichloroacetaldehyde + NADP+ + H2O (R07088, EC 1.14.14.-). Catalysed by cytochrome P450 family 2 subfamily E1: 124506779, 124506780.
2,2-Dichloroacetaldehyde => S-(2,2-Dichloro-1-hydroxy)ethyl glutathione. 2,2-Dichloroacetaldehyde + Glutathione <=> S-(2,2-Dichloro-1-hydroxy)ethyl glutathione (R07091, EC 2.5.1.18). Catalysed by glutathione S-transferase: 124518329, 124518330, 124518376, 124518377, MGST2, 124506319, GSTO1, 124528729, 124529260, 124529381, 124515811, 124515940, MGST1, MGST3; prostaglandin-H2 D-isomerase / glutathione transferase: HPGDS; glutathione S-transferase kappa 1: GSTK1; glutathione S-transferase P: GSTP1.
1,1-Dichloroethylene => 1,1-Dichloroethylene epoxide. 1,1-Dichloroethylene + NADPH + Oxygen + H+ <=> 1,1-Dichloroethylene epoxide + NADP+ + H2O (R07089, EC 1.14.14.-). Catalysed by cytochrome P450 family 2 subfamily E1: 124506779, 124506780.
1,1-Dichloroethylene epoxide => 2-(S-Glutathionyl)acetyl chloride. 1,1-Dichloroethylene epoxide + Glutathione <=> 2-(S-Glutathionyl)acetyl chloride + Hydrochloric acid (R07092, EC 2.5.1.18). Catalysed by glutathione S-transferase: 124518329, 124518330, 124518376, 124518377, MGST2, 124506319, GSTO1, 124528729, 124529260, 124529381, 124515811, 124515940, MGST1, MGST3; prostaglandin-H2 D-isomerase / glutathione transferase: HPGDS; glutathione S-transferase kappa 1: GSTK1; glutathione S-transferase P: GSTP1.
2-(S-Glutathionyl)acetyl chloride => 2-(S-Glutathionyl)acetyl glutathione. 2-(S-Glutathionyl)acetyl chloride + Glutathione <=> 2-(S-Glutathionyl)acetyl glutathione + Hydrochloric acid (R07094, EC 2.5.1.18). Catalysed by glutathione S-transferase: 124518329, 124518330, 124518376, 124518377, MGST2, 124506319, GSTO1, 124528729, 124529260, 124529381, 124515811, 124515940, MGST1, MGST3; prostaglandin-H2 D-isomerase / glutathione transferase: HPGDS; glutathione S-transferase kappa 1: GSTK1; glutathione S-transferase P: GSTP1.
1,1-Dichloroethylene => Chloroacetyl chloride. 1,1-Dichloroethylene + NADPH + Oxygen + H+ <=> Chloroacetyl chloride + NADP+ + H2O (R07090, EC 1.14.14.-). Catalysed by cytochrome P450 family 2 subfamily E1: 124506779, 124506780.
Chloroacetyl chloride => S-(2-Chloroacetyl)glutathione. Chloroacetyl chloride + Glutathione <=> S-(2-Chloroacetyl)glutathione + Hydrochloric acid (R07093, EC 2.5.1.18). Catalysed by glutathione S-transferase: 124518329, 124518330, 124518376, 124518377, MGST2, 124506319, GSTO1, 124528729, 124529260, 124529381, 124515811, 124515940, MGST1, MGST3; prostaglandin-H2 D-isomerase / glutathione transferase: HPGDS; glutathione S-transferase kappa 1: GSTK1; glutathione S-transferase P: GSTP1.
Trichloroethene => TCE epoxide. Trichloroethene + NADPH + Oxygen + H+ <=> TCE epoxide + NADP+ + H2O (R07098, EC 1.14.14.1, 1.14.14.-). Catalysed by cytochrome P450 family 1 subfamily A1: 124508019; cytochrome P450 family 1 subfamily A2: 124508017; cytochrome P450 family 2 subfamily E1: 124506779, 124506780.
Trichloroethene <=> Chloral. Trichloroethene + NADPH + Oxygen + H+ <=> Chloral + NADP+ + H2O (R07099, EC 1.14.14.1, 1.14.14.-). Catalysed by cytochrome P450 family 1 subfamily A1: 124508019; cytochrome P450 family 1 subfamily A2: 124508017; cytochrome P450 family 2 subfamily E1: 124506779, 124506780.
Chloral hydrate => Trichloroacetate. Chloral hydrate + NAD+ <=> Trichloroacetate + NADH + H+ (R07104, EC 1.2.1.5). Catalysed by aldehyde dehydrogenase (NAD(P)+): ALDH3B1 (124504818), 124505161, ALDH3A1 (124519693).
Chloral hydrate => Trichloroethanol. Chloral hydrate + NADH + H+ <=> Trichloroethanol + NAD+ + H2O (R07105, EC 1.1.1.1). Catalysed by S-(hydroxymethyl)glutathione dehydrogenase / alcohol dehydrogenase: 124520876; alcohol dehydrogenase 1/7: 124520933; alcohol dehydrogenase 4: 124520752.
Trichloroethanol <=> Trichloroethanol glucuronide. Trichloroethanol + UDP-glucuronate <=> Trichloroethanol glucuronide + UDP (R07106, EC 2.4.1.17). Catalysed by glucuronosyltransferase: 124520520, 124520582, 124515745.
Trichloroethanol => Trichloroacetate. Trichloroethanol + 2 NADPH + 2 Oxygen + 2 H+ <=> Trichloroacetate + 2 NADP+ + 3 H2O (R07107, EC 1.14.14.-). Catalysed by cytochrome P450 family 2 subfamily E1: 124506779, 124506780.
Trichloroethene => S-(1,2-Dichlorovinyl)glutathione. Trichloroethene + Glutathione <=> S-(1,2-Dichlorovinyl)glutathione + Hydrochloric acid (R07100, EC 2.5.1.18). Catalysed by glutathione S-transferase: 124518329, 124518330, 124518376, 124518377, MGST2, 124506319, GSTO1, 124528729, 124529260, 124529381, 124515811, 124515940, MGST1, MGST3; prostaglandin-H2 D-isomerase / glutathione transferase: HPGDS; glutathione S-transferase kappa 1: GSTK1; glutathione S-transferase P: GSTP1.
1,2-Dibromoethane => 2-Bromoacetaldehyde. 1,2-Dibromoethane + NADPH + Oxygen + H+ <=> 2-Bromoacetaldehyde + NADP+ + H2O + Hydrobromic acid (R07112, EC 1.14.14.-). Catalysed by cytochrome P450 family 2 subfamily E1: 124506779, 124506780.
2-Bromoacetaldehyde => S-(Formylmethyl)glutathione. 2-Bromoacetaldehyde + Glutathione <=> S-(Formylmethyl)glutathione + Hydrobromic acid (R07116, EC 2.5.1.18). Catalysed by glutathione S-transferase: 124518329, 124518330, 124518376, 124518377, MGST2, 124506319, GSTO1, 124528729, 124529260, 124529381, 124515811, 124515940, MGST1, MGST3; prostaglandin-H2 D-isomerase / glutathione transferase: HPGDS; glutathione S-transferase kappa 1: GSTK1; glutathione S-transferase P: GSTP1.
1,2-Dibromoethane => Glutathione episulfonium ion. 1,2-Dibromoethane + Glutathione + H+ <=> Glutathione episulfonium ion + 2 Hydrobromic acid (R07113, EC 2.5.1.18). Catalysed by glutathione S-transferase: 124518329, 124518330, 124518376, 124518377, MGST2, 124506319, GSTO1, 124528729, 124529260, 124529381, 124515811, 124515940, MGST1, MGST3; prostaglandin-H2 D-isomerase / glutathione transferase: HPGDS; glutathione S-transferase kappa 1: GSTK1; glutathione S-transferase P: GSTP1.
Aflatoxin B1 => Aflatoxin M1. Aflatoxin B1 + Oxygen + NADPH + H+ <=> Aflatoxin M1 + H2O + NADP+ (R09405, EC 1.14.14.1). Catalysed by cytochrome P450 family 1 subfamily A2: 124508017.
Aflatoxin B1 => Aflatoxin B1-endo-8,9-epoxide. Aflatoxin B1 + Oxygen + NADPH + H+ <=> Aflatoxin B1-endo-8,9-epoxide + H2O + NADP+ (R09407, EC 1.14.14.1). Catalysed by cytochrome P450 family 1 subfamily A2: 124508017.
Aflatoxin B1 => Aflatoxin B1-exo-8,9-epoxide. Aflatoxin B1 + Oxygen + NADPH + H+ <=> Aflatoxin B1-exo-8,9-epoxide + H2O + NADP+ (R09408, EC 1.14.14.1). Catalysed by cytochrome P450 family 1 subfamily A2: 124508017.
Aflatoxin B1-exo-8,9-epoxide => Aflatoxin B1exo-8,9-epoxide-GSH. Aflatoxin B1-exo-8,9-epoxide + Glutathione <=> Aflatoxin B1exo-8,9-epoxide-GSH (R09409, EC 2.5.1.18). Catalysed by glutathione S-transferase: 124518329, 124518330, 124518376, 124518377, MGST2, 124506319, GSTO1, 124528729, 124529260, 124529381, 124515811, 124515940, MGST1, MGST3; prostaglandin-H2 D-isomerase / glutathione transferase: HPGDS; glutathione S-transferase kappa 1: GSTK1; glutathione S-transferase P: GSTP1.
Aflatoxin B1-exo-8,9-epoxide => Aflatoxin B1 diol. Aflatoxin B1-exo-8,9-epoxide + H2O <=> Aflatoxin B1 diol (R09410, EC 3.3.2.9). Catalysed by microsomal epoxide hydrolase: EPHX1.
Aflatoxin B1 dialdehyde <=> 1,2,3,4-Tetrahydro-alpha,7-dihydroxy-beta-(hydroxymethyl)-9-methoxy-3,4-dioxocyclopenta[c][1]benzopyran-6-propanal (R09412). Catalysed by aflatoxin B1 aldehyde reductase: AKR7A2 (124516180).
1,2,3,4-Tetrahydro-alpha,7-dihydroxy-beta-(hydroxymethyl)-9-methoxy-3,4-dioxocyclopenta[c][1]benzopyran-6-propanal <=> 6-[2,3-Dihydroxy-1-(hydroxymethyl)propyl]-1,2-dihydro-7-hydroxy-9-methoxy-cyclopenta[c][1]benzopyran-3,4-dione (R09414). Catalysed by aflatoxin B1 aldehyde reductase: AKR7A2.
Aflatoxin B1 dialdehyde <=> alpha-(1,2-Dihydroxyethyl)-1,2,3,4-tetrahydro-7-hydroxy-9-methoxy-3,4-dioxocyclopenta[c][1]benzopyran-6-acetaldehyde (R09413). Catalysed by aflatoxin B1 aldehyde reductase: AKR7A2.
alpha-(1,2-Dihydroxyethyl)-1,2,3,4-tetrahydro-7-hydroxy-9-methoxy-3,4-dioxocyclopenta[c][1]benzopyran-6-acetaldehyde <=> 6-[2,3-Dihydroxy-1-(hydroxymethyl)propyl]-1,2-dihydro-7-hydroxy-9-methoxy-cyclopenta[c][1]benzopyran-3,4-dione (R09415). Catalysed by aflatoxin B1 aldehyde reductase: AKR7A2.
7,12-Dimethylbenz[a]anthracene => 1a,11b-Dihydro-4,9-dimethylbenz[a]anthra[3,4-b]oxirene. 7,12-Dimethylbenz[a]anthracene + Oxygen + NADPH + H+ <=> 1a,11b-Dihydro-4,9-dimethylbenz[a]anthra[3,4-b]oxirene + H2O + NADP+ (R09416, EC 1.14.14.1). Catalysed by cytochrome P450 family 1 subfamily B1: 124502968.
1a,11b-Dihydro-4,9-dimethylbenz[a]anthra[3,4-b]oxirene => trans-3,4-Dihydro-3,4-dihydroxy-7,12-dimethylbenz[a]anthracene. 1a,11b-Dihydro-4,9-dimethylbenz[a]anthra[3,4-b]oxirene + H2O <=> trans-3,4-Dihydro-3,4-dihydroxy-7,12-dimethylbenz[a]anthracene (R09417, EC 3.3.2.9). Catalysed by microsomal epoxide hydrolase: EPHX1.
trans-3,4-Dihydro-3,4-dihydroxy-7,12-dimethylbenz[a]anthracene => (1aalpha,2beta,3alpha,11calpha)-1a,2,3,11c-Tetrahydro-6,11-dimethylbenzo[6,7]phenanthro[3,4-b]oxirene-2,3-diol. trans-3,4-Dihydro-3,4-dihydroxy-7,12-dimethylbenz[a]anthracene + Oxygen + NADPH + H+ <=> (1aalpha,2beta,3alpha,11calpha)-1a,2,3,11c-Tetrahydro-6,11-dimethylbenzo[6,7]phenanthro[3,4-b]oxirene-2,3-diol + H2O + NADP+ (R09418, EC 1.14.14.1). Catalysed by cytochrome P450 family 1 subfamily A1: 124508019; cytochrome P450 family 1 subfamily B1: 124502968.
4-(N-Nitrosomethylamino)-1-(3-pyridyl)-1-butanone => 4-(Methylnitrosamino)-1-(3-pyridyl)-1-butanol. 4-(N-Nitrosomethylamino)-1-(3-pyridyl)-1-butanone + NADPH + H+ <=> 4-(Methylnitrosamino)-1-(3-pyridyl)-1-butanol + NADP+ (R09420, EC 1.1.1.146, 1.1.1.184). Catalysed by carbonyl reductase 1: 124526450, 124526858, 124526871, 124526872, 124526890; carbonyl reductase 2: 124522568; carbonyl reductase 3: 124526435; corticosteroid 11-beta-dehydrogenase isozyme 1: HSD11B1 (124510086), HSD11B1L (124524747).
Links 4-(Methylnitrosamino)-1-(3-pyridyl)-1-butanol and 4-(Methylnitrosamino)-1-(3-pyridyl)-1-butanol glucuronide. 4-(Methylnitrosamino)-1-(3-pyridyl)-1-butanol + UDP-glucuronate <=> 4-(Methylnitrosamino)-1-(3-pyridyl)-1-butanol glucuronide + UDP (R09426, EC 2.4.1.17). Catalysed by glucuronosyltransferase: 124520520, 124520582, 124515745.
Links 4-(Methylnitrosamino)-1-(3-pyridyl)-1-butanol and NNAL-N-glucuronide. 4-(Methylnitrosamino)-1-(3-pyridyl)-1-butanol + UDP-glucuronate <=> NNAL-N-glucuronide + UDP (R09427, EC 2.4.1.17). Catalysed by glucuronosyltransferase: 124520520, 124520582, 124515745.
4-(N-Nitrosomethylamino)-1-(3-pyridyl)-1-butanone => 4-[(Hydroxymethyl)nitrosoamino]-1-(3-pyridinyl)-1-butanone. 4-(N-Nitrosomethylamino)-1-(3-pyridyl)-1-butanone + Oxygen + NADPH + H+ <=> 4-[(Hydroxymethyl)nitrosoamino]-1-(3-pyridinyl)-1-butanone + H2O + NADP+ (R09421, EC 1.14.14.-). Catalysed by cytochrome P450 family 2 subfamily E1: 124506779, 124506780.
4-(N-Nitrosomethylamino)-1-(3-pyridyl)-1-butanone => 4-Hydroxy-4-(methylnitrosoamino)-1-(3-pyridinyl)-1-butanone. 4-(N-Nitrosomethylamino)-1-(3-pyridyl)-1-butanone + Oxygen + NADPH + H+ <=> 4-Hydroxy-4-(methylnitrosoamino)-1-(3-pyridinyl)-1-butanone + H2O + NADP+ (R09423, EC 1.14.14.1). Catalysed by cytochrome P450 family 1 subfamily A1: 124508019.
7,12-Dimethylbenz[a]anthracene => 7,12-Dimethylbenz[a]anthracene 5,6-oxide. 7,12-Dimethylbenz[a]anthracene + Oxygen + NADPH + H+ <=> 7,12-Dimethylbenz[a]anthracene 5,6-oxide + H2O + NADP+ (R09442, EC 1.14.14.1). Catalysed by cytochrome P450 family 1 subfamily A1: 124508019; cytochrome P450 family 1 subfamily B1: 124502968.
7,12-Dimethylbenz[a]anthracene 5,6-oxide => trans-5,6-Dihydro-5,6-dihydroxy-7,12-dimethylbenz[a]anthracene. 7,12-Dimethylbenz[a]anthracene 5,6-oxide + H2O <=> trans-5,6-Dihydro-5,6-dihydroxy-7,12-dimethylbenz[a]anthracene (R09443, EC 3.3.2.9). Catalysed by microsomal epoxide hydrolase: EPHX1.

Compounds on the reference map, across all species
Nicotine; Naphthalene; 1,4-Naphthoquinone; Naphthalene-1,2-diol; 1,2-Dihydronaphthalene-1,2-diol; Chloroacetic acid; Trichloroethene; Aflatoxin B1; Chloral hydrate; Trichloroethanol; Benzo[a]pyrene; Bromobenzene; 1,2-Dibromoethane; TCE epoxide; Dichloroacetate; Trichloroacetate; Aflatoxin B1exo-8,9-epoxide-GSH; 2-Naphthol; 1-Naphthol; 1,1-Dichloroethylene; 1-Nitronaphthalene; 4-Bromophenol; 9-Hydroxybenzo[a]pyrene; 1,2-Naphthoquinone; 1,2-Dihydroxy-3,4-epoxy-1,2,3,4-tetrahydronaphthalene; 1,4-Dihydroxynaphthalene; (1R,2S)-Naphthalene 1,2-oxide; (1S,2R)-Naphthalene 1,2-oxide; 1-Nitrosonaphthalene; N-Hydroxy-1-aminonaphthalene; 1-Naphthylamine; (1R)-Hydroxy-(2R)-glutathionyl-1,2-dihydronaphthalene; (1S)-Hydroxy-(2S)-glutathionyl-1,2-dihydronaphthalene; (1R)-Glutathionyl-(2R)-hydroxy-1,2-dihydronaphthalene; (1R)-Hydroxy-(2R)-N-acetyl-L-cysteinyl-1,2-dihydronaphthalene; (1R)-N-Acetyl-L-cysteinyl-(2R)-hydroxy-1,2-dihydronaphthalene; (1S)-Hydroxy-(2S)-N-acetyl-L-cysteinyl-1,2-dihydronaphthalene; (1R,2R)-3-[(1,2-Dihydro-2-hydroxy-1-naphthalenyl)thio]-2-oxopropanoic acid; 1-Nitronaphthalene-5,6-oxide; 1-Nitro-5,6-dihydroxy-dihydronaphthalene; 1-Nitronaphthalene-7,8-oxide; 1-Nitro-7-hydroxy-8-glutathionyl-7,8-dihydronaphthalene; 1-Nitro-7-glutathionyl-8-hydroxy-7,8-dihydronaphthalene; 1-Nitro-5-hydroxy-6-glutathionyl-5,6-dihydronaphthalene; 1-Nitro-5-glutathionyl-6-hydroxy-5,6-dihydronaphthalene; Bromobenzene-3,4-oxide; Bromobenzene-2,3-oxide; 2-Bromophenol; Bromobenzene-2,3-dihydrodiol; 4-Bromocatechol; Bromobenzene-3,4-dihydrodiol; 4-Bromophenol-2,3-epoxide; 4-Bromo-3,5-cyclohexadiene-1,2-dione; 3,4-Dihydro-3-hydroxy-4-S-glutathionyl bromobenzene; 2,3-Dihydro-2-S-glutathionyl-3-hydroxy bromobenzene; Benzo[a]pyrene-9,10-oxide; Benzo[a]pyrene-7,8-oxide; Benzo[a]pyrene-4,5-oxide; Benzo[a]pyrene-7,8-dihydrodiol; Benzo[a]pyrene-7,8-dihydrodiol-9,10-oxide; 9-Hydroxybenzo[a]pyrene-4,5-oxide; 4,5-Dihydro-4-hydroxy-5-S-glutathionyl-benzo[a]pyrene; 7,8-Dihydro-7-hydroxy-8-S-glutathionyl-benzo[a]pyrene; 1,1-Dichloroethylene epoxide; 2,2-Dichloroacetaldehyde; Chloroacetyl chloride; 2,2-Dichloro-1,1-ethanediol; S-(2,2-Dichloro-1-hydroxy)ethyl glutathione; 2-S-Glutathionyl acetate; 2-(S-Glutathionyl)acetyl glutathione; S-(2-Chloroacetyl)glutathione; 2-(S-Glutathionyl)acetyl chloride; Chloral; Dichloroacetyl chloride; S-(1,2-Dichlorovinyl)glutathione; Trichloroethanol glucuronide; 2-Bromoacetaldehyde; S-(Formylmethyl)glutathione; Thiodiacetic acid; Thiodiacetic acid sulfoxide; Glutathione episulfonium ion; S-(2-Hydroxyethyl)glutathione; S-(2-Hydroxyethyl)-N-acetyl-L-cysteine; S-[2-(N7-Guanyl)ethyl]-N-acetyl-L-cysteine; 4-(N-Nitrosomethylamino)-1-(3-pyridyl)-1-butanone; Aflatoxin M1; 7,12-Dimethylbenz[a]anthracene; 1a,11b-Dihydro-4,9-dimethylbenz[a]anthra[3,4-b]oxirene; trans-3,4-Dihydro-3,4-dihydroxy-7,12-dimethylbenz[a]anthracene; (1aalpha,2beta,3alpha,11calpha)-1a,2,3,11c-Tetrahydro-6,11-dimethylbenzo[6,7]phenanthro[3,4-b]oxirene-2,3-diol; 7-Hydroxymethyl-12-methylbenz[a]anthracene; 7-Hydroxymethyl-12-methylbenz[a]anthracene sulfate; 4-[(Hydroxymethyl)nitrosoamino]-1-(3-pyridinyl)-1-butanone; 4-(Nitrosoamino)-1-(3-pyridinyl)-1-butanone; 4-Hydroxy-1-(3-pyridinyl)-1-butanone; 4-Hydroxy-4-(methylnitrosoamino)-1-(3-pyridinyl)-1-butanone; 4-Oxo-1-(3-pyridyl)-1-butanone; N-Nitrosomethanamine; 3-Succinoylpyridine; 4-(Methylnitrosamino)-1-(3-pyridyl)-1-butanol; 1-(Methylnitrosoamino)-4-(3-pyridinyl)-1,4-butanediol; 5-(3-Pyridyl)-2-hydroxytetrahydrofuran; gamma-Hydroxy-3-pyridinebutanoate; alpha-[3-[(Hydroxymethyl)nitrosoamino]propyl]-3-pyridinemethanol; alpha-[3-(Nitrosoamino)propyl]-3-pyridinemethanol; 1-(3-Pyridinyl)-1,4-butanediol; Aflatoxin Q1; Aflatoxin B1-exo-8,9-epoxide; Aflatoxin B1 diol; Aflatoxin B1 dialdehyde; 6-[2,3-Dihydroxy-1-(hydroxymethyl)propyl]-1,2-dihydro-7-hydroxy-9-methoxy-cyclopenta[c][1]benzopyran-3,4-dione; 1,2,3,4-Tetrahydro-alpha,7-dihydroxy-beta-(hydroxymethyl)-9-methoxy-3,4-dioxocyclopenta[c][1]benzopyran-6-propanal; alpha-(1,2-Dihydroxyethyl)-1,2,3,4-tetrahydro-7-hydroxy-9-methoxy-3,4-dioxocyclopenta[c][1]benzopyran-6-acetaldehyde; Aflatoxin-M1-8,9-epoxide; Aflatoxin B1-endo-8,9-epoxide; 4-(Methylnitrosamino)-1-(1-oxido-3-pyridinyl)-1-butanone; 4-(Methylnitrosamino)-1-(3-pyridyl-N-oxide)-1-butanol; 7,12-Dimethylbenz[a]anthracene 5,6-oxide; 4-(Methylnitrosamino)-1-(3-pyridyl)-1-butanol glucuronide; NNAL-N-glucuronide; trans-5,6-Dihydro-5,6-dihydroxy-7,12-dimethylbenz[a]anthracene

The pathway described above: Metabolism of xenobiotics by cytochrome P450 - Lynx rufus (bobcat)
KEGG pathway lruf00980
Class: Metabolism > Xenobiotics biodegradation and metabolism
